Organism: Olea europaea
Source: MapMan bin assignment (PLAZA 5.0)

Genes assigned to this bin (1):
- Oeu038218.1

MapMan bin: RNA biosynthesis > RNA polymerase II-dependent transcription > transcription co-activation > MEDIATOR complex > tail module > component MED16
Identifier: 15.3.4.4.3.6
Parent bin: RNA biosynthesis > RNA polymerase II-dependent transcription > transcription co-activation > MEDIATOR complex > tail module
